PRMT5: predicted functional interactions
Reactome functional interaction network. Organism: Homo sapiens.

- PRMT5 has a predicted functional interaction (classifier score) with APEX1 (0.91), CARM1 (0.89), CHTOP (0.91), CIC (0.91), CIRBP (0.88), CLN5 (0.91), CRY1 (0.91), DDB1 (0.88), ELK4 (0.91), EZH1 (0.91), EZH2 (0.89), FOXK1 (0.95), GLI1 (0.91), H2AC4 (0.89), HSPA8 (0.90), ILF3 (0.91), ING2 (0.89), KDM3A (0.89), KDM4A (0.91), MBD1 (0.91), MYOD1 (0.91), NCOR2 (0.94), NIPBL (0.89), PHB1 (0.88), PRMT1 (0.98), PRMT6 (0.91), RBBP5 (0.91), SETD1B (0.92), SIN3B (0.92), SIRT7 (0.91), WDR5 (0.89), ZNF224 (0.91).